A KEGG organism pathway
Organism: Streptococcus constellatus subsp. pharyngis C232 (Prokaryotes > Bacteria > Bacilli > Streptococcus)
The steps and any description are KEGG's general ones. This genome's genes are matched to them by orthology.

Reaction sequence 1
Step 1: Ascorbate => L-Ascorbate 6-phosphate. Protein N(pi)-phospho-L-histidine + Ascorbate <=> Protein histidine + L-Ascorbate 6-phosphate (R07671, EC 2.7.1.194). Catalysed by ascorbate PTS system EIIA or EIIAB component: SCRE_1580, ptxA (SCRE_1676); ascorbate PTS system EIIB component: SCRE_1579, SCRE_1677; ascorbate PTS system EIIC component: sgaT1 (SCRE_1578), sgaT (SCRE_1678).
Step 2: L-Ascorbate 6-phosphate => 3-Dehydro-L-gulonate 6-phosphate. L-Ascorbate 6-phosphate + H2O <=> 3-Dehydro-L-gulonate 6-phosphate (R07677, EC 3.1.1.-). Catalysed by L-ascorbate 6-phosphate lactonase: SCRE_1671.
Step 3: 3-Dehydro-L-gulonate 6-phosphate => L-Xylulose 5-phosphate. 3-Dehydro-L-gulonate 6-phosphate + H+ <=> L-Xylulose 5-phosphate + CO2 (R07125, EC 4.1.1.85). Catalysed by 3-dehydro-L-gulonate-6-phosphate decarboxylase: ulaD (SCRE_1675).
Step 4: L-Xylulose 5-phosphate => L-Ribulose 5-phosphate. L-Ribulose 5-phosphate <=> L-Xylulose 5-phosphate (R03244, EC 5.1.3.22). Catalysed by L-ribulose-5-phosphate 3-epimerase: sga (SCRE_1674).
Step 5: L-Ribulose 5-phosphate <=> D-Xylulose 5-phosphate (R05850, EC 5.1.3.4). Catalysed by L-ribulose-5-phosphate 4-epimerase: araD (SCRE_1673).

This pathway is Ascorbate and aldarate metabolism - Streptococcus constellatus subsp. pharyngis C232.
KEGG pathway scon00053
Class: Metabolism > Carbohydrate metabolism

Modules complete in this genome
* Ascorbate degradation, ascorbate => D-xylulose-5P (M00550)
